Organism: Homo sapiens
Evidence: text mining, prediction, high-throughput screens or automatic expansion of pathway diagrams; not curated as such by hand

Text-mined or predicted regulation:
- AHR (Aryl hydrocarbon receptor) induces transcription of [this gene product] [ExTRI, GEREDB; PMID 12548657, 15213229, 18001219, 19056653]
- ESR1 (Estrogen receptor) represses transcription of [this gene product] [GEREDB; PMID 19797124, 20819530]
- IRF1 (Interferon regulatory factor 1) induces transcription of [this gene product] [ExTRI, GEREDB; PMID 12537697, 17270146]
- IRF2 (Interferon regulatory factor 2) represses transcription of [this gene product] [ExTRI, GEREDB; PMID 10859338, 12537697]
- NR3C2 (Mineralocorticoid receptor) induces transcription of [this gene product] [GEREDB; PMID 15044365, 16960100]
- ARID4B (AT-rich interactive domain-containing protein 4B) represses transcription of [this gene product] [GEREDB; PMID 19366832]
- ARNT (Aryl hydrocarbon receptor nuclear translocator) induces transcription of [this gene product] [GEREDB; PMID 19203995]
- DNMT3B (DNA (cytosine-5)-methyltransferase 3B) induces transcription of [this gene product] [ExTRI; PMID 21401943]
- HMGA2 (High mobility group protein HMGI-C) induces transcription of [this gene product] [ExTRI; PMID 10942208]
- KAT7 (Histone acetyltransferase KAT7) induces transcription of [this gene product] [ExTRI; PMID 17395887]
- NFKBIB (NF-kappa-B inhibitor beta) induces transcription of [this gene product] [ExTRI; PMID 12960330]
- NR1H3 (Oxysterols receptor LXR-alpha) represses transcription of [this gene product] [GEREDB; PMID 18619979]
- NR1H4 (Bile acid receptor) represses transcription of [this gene product] [GEREDB; PMID 18029909]
- RARA (Retinoic acid receptor alpha) represses transcription of [this gene product] [GEREDB; PMID 11980644]
- SFPQ (Splicing factor, proline- and glutamine-rich) induces transcription of [this gene product] [GEREDB; PMID 19339282]
- SREBF2 (Sterol regulatory element-binding protein 2) induces transcription of [this gene product] [TFactS, DoRothEA confidence D; PMID 15716578]
- SSRP1 (FACT complex subunit SSRP1) induces transcription of [this gene product] [ExTRI; PMID 11934644]
- ZNF143 (Zinc finger protein 143) represses transcription of [this gene product] [GEREDB; PMID 15763366]
- Transcription factors without a cited paper, each regulates transcription of [this gene product]: CTCF, FOXA1, GATA2, TAL1, TFAP2C [PAZAR, DoRothEA confidence D]; E2F2, NFIC, REL, SMAD4 [RegNetwork, TRED, DoRothEA confidence D]; ELK4 [ENCODE-proximal]

Target: PTGS2
Identifier: P35354
Protein name: Prostaglandin G/H synthase 2